Pentose phosphate pathway in Ciona savignyi

Class: Carbohydrate degradation. Proteins placed by automatic annotation (unreviewed entries).

Sub-pathway: D-glyceraldehyde 3-phosphate and beta-D-fructose 6-phosphate from D-ribose 5-phosphate and D-xylulose 5-phosphate (non-oxidative stage)
Step 2 of 3: transaldolase (EC 2.2.1.2). Genes: ENSCSAVG00000007914.1 (H2Z7E0)
  D-sedoheptulose 7-phosphate + D-glyceraldehyde 3-phosphate = D-erythrose 4-phosphate + beta-D-fructose 6-phosphate [RHEA:17053]

Sub-pathway: D-ribulose 5-phosphate from D-glucose 6-phosphate (oxidative stage)
Step 1 of 3: glucose-6-phosphate dehydrogenase (NADP(+)) (EC 1.1.1.49); glucose-6-phosphate dehydrogenase [NAD(P)(+)] (EC 1.1.1.363). Genes: ENSCSAVG00000001440.1 (H2YAU5)
  D-glucose 6-phosphate + NADP(+) = 6-phospho-D-glucono-1,5-lactone + NADPH + H(+) [RHEA:15841]
Step 2 of 3: 6-phosphogluconolactonase (EC 3.1.1.31). Genes: ENSCSAVG00000009891.1 (H2ZGU4)
  6-phospho-D-glucono-1,5-lactone + H2O = 6-phospho-D-gluconate + H(+) [RHEA:12556]
Step 3 of 3: phosphogluconate dehydrogenase (NADP(+)-dependent, decarboxylating) (EC 1.1.1.44). Genes: ENSCSAVG00000010610.1 (H2ZK97)
  6-phospho-D-gluconate + NADP(+) = D-ribulose 5-phosphate + CO2 + NADPH [RHEA:10116]

Not placed at a step:
Other members. Genes: ENSCSAVG00000005812.1 (H2YX29)
